Organism: Wallemia ichthyophaga EXF-994. Proteins placed by automatic annotation (unreviewed entries).

Sub-pathway: protoheme from protoporphyrin-IX
Step 1 of 1: protoporphyrin ferrochelatase (EC 4.98.1.1). Genes: J056_003267 (R9AKT5)
  heme b + 2 H(+) = protoporphyrin IX + Fe(2+) [RHEA:22584]

Pathway: protoheme biosynthesis (porphyrin-containing compound metabolism) in Wallemia ichthyophaga EXF-994.
